L-leucine biosynthesis in Streptomyces antnestii

Class: Amino-acid biosynthesis. Proteins placed by automatic annotation (unreviewed entries).

Sub-pathway: L-leucine from 3-methyl-2-oxobutanoate
Step 1 of 4: 2-isopropylmalate synthase (EC 2.3.3.13). Genes: leuA (EOT10_29775, A0A3S2VBY7)
  3-methyl-2-oxobutanoate + acetyl-CoA + H2O = (2S)-2-isopropylmalate + CoA + H(+) [RHEA:21524]
Step 2 of 4: 3-isopropylmalate dehydratase (EC 4.2.1.33). Genes: leuC (EOT10_21905, A0A3S2WHU1), leuD (EOT10_21900, A0A3S2YYQ8)
  (2R,3S)-3-isopropylmalate = (2S)-2-isopropylmalate [RHEA:32287]
Step 3 of 4: 3-isopropylmalate dehydrogenase (EC 1.1.1.85). Genes: leuB (EOT10_22130, A0A3S2VGK8)
  (2R,3S)-3-isopropylmalate + NAD(+) = 4-methyl-2-oxopentanoate + CO2 + NADH [RHEA:32271]
Step 4 of 4: branched-chain-amino-acid transaminase (EC 2.6.1.42). Genes: EOT10_22125 (A0A437PK16)
  L-leucine + 2-oxoglutarate = 4-methyl-2-oxopentanoate + L-glutamate [RHEA:18321]
  L-isoleucine + 2-oxoglutarate = (S)-3-methyl-2-oxopentanoate + L-glutamate [RHEA:24801]
  L-valine + 2-oxoglutarate = 3-methyl-2-oxobutanoate + L-glutamate [RHEA:24813]
